AGORA2 Bacillus atrophaeus Detrick 3: Aminobenzoate degradation
Organism: Bacillus atrophaeus Detrick 3
4 reactions and 9 genes.

- 4-hydroxybenzoate + H+ <=> CO2 + Phenol in the cytosol. 4 hydroxybenzoate carboxy lyase phenol forming, encoded by BATRDET3_RS14200 or WP_003327937.1.
- 4-nitrophenyl phosphate(2-) + H2O => H+ + phosphate + 4-Hydroxynitrobenzene, p-Nitrophenol in the cytosol. 4-Nitrophenyl phosphate phosphohydrolase (EC 3.1.3.1, 3.1.3.2, 3.1.3.41), encoded by WP_034718108.1 or WP_003327819.1 or BATRDET3_RS11330 or WP_003327981.1 or BATRDET3_RS11700.
- Benzamide + H2O => benzoate + Ammonium in the cytosol. Acylamide aminohydrolase (EC 3.5.1.4), encoded by BATRDET3_RS16330.
- Benzaldehyde cyanohydrin <=> Benzaldehyde + hydrogen cyanide in the cytosol. Mandelonitrile benzaldehyde-lyase, encoded by WP_003325673.1.